Organism: Ciona intestinalis. Proteins placed by automatic annotation (unreviewed entries).

Sub-pathway: 5,6,7,8-tetrahydrofolate from 7,8-dihydrofolate
Step 1 of 1: dihydrofolate reductase (EC 1.5.1.3). Genes: ENSCING00000022228.1 (H2XLB1), LOC100182410 (H2XNW6)
  (6S)-5,6,7,8-tetrahydrofolate + NADP(+) = 7,8-dihydrofolate + NADPH + H(+) [RHEA:15009]

Pathway: tetrahydrofolate biosynthesis (cofactor biosynthesis) in Ciona intestinalis.
